Corynebacterium-Pseudopelargi (paromita98/RECONSTRUCTION-OF-GENOME-SCALE-METABOLIC-MODEL): CARBOX-HYDROX-BUT-CYC
Organism: Corynebacterium pseudopelargi
31 reactions and 3 genes.

reaction | equation | compartment | EC | gene rule | PMID
rxn00147_c0: ATP:pyruvate,water phosphotransferase | H2O + Pyruvate + ATP → Phosphate + 3 H+ + AMP + Phosphoenolpyruvate | cytosol | 2.7.9.2 | - | -
rxn00178_c0: Acetyl-CoA:acetyl-CoA C-acetyltransferase | 2 Acetyl-CoA ⇌ CoA + Acetoacetyl-CoA | cytosol | 2.3.1.16, 2.3.1.9 | - | -
rxn01451_c0: (S)-3-Hydroxybutanoyl-CoA:NAD+ oxidoreductase | NAD + (S)-3-Hydroxybutyryl-CoA ⇌ H+ + NADH + Acetoacetyl-CoA | cytosol | 1.1.1.35 | - | -
rxn00248_c0: (S)-malate:NAD+ oxidoreductase | NAD + L-Malate ⇌ H+ + NADH + Oxaloacetate | cytosol | 1.1.1.37 | NZ_CP033898_1_551187_552155 | -
rxn00799_c0: (S)-malate hydro-lyase (fumarate-forming) | L-Malate ⇌ H2O + Fumarate | cytosol | 4.2.1.2 | NZ_CP033898_1_1201986_1203389 or NZ_CP033898_1_1567044_1568423 | -
rxn08527_c0: fumarate reductase | Fumarate + Menaquinol 8 → Succinate + Menaquinone 8 | cytosol | 1.3.5.1 | - | -
rxn00285_c0: Succinate:CoA ligase (ADP-forming) | ATP + CoA + Succinate ⇌ Phosphate + ADP + Succinyl-CoA | cytosol | 6.2.1.5 | - | -
rxn13706_c0: succinate dehydrogenase (menaquinol 7:0 proton) | Fumarate [cytosol] + mql7 [extracellular space] ⇌ Succinate [cytosol] + Menaquinone 7 [extracellular space] | several | 1.3.5.1 | - | -
rxn08528_c0: fumarate reductase | Fumarate + 2-Demethylmenaquinol 8 → Succinate + 2-Demethylmenaquinone 8 | cytosol | 1.3.5.1 | - | -
rxn13707_c0: succinate dehydrogenase (methylmenaquinol 7: 0proton) | Fumarate [cytosol] + methymenaquinol 7 [extracellular space] → Succinate [cytosol] + methylmenaquinone 7 [extracellular space] | several | 1.3.5.1 | - | -
rxn00874_c0: butanoyl-CoA:acetyl-CoA C-butanoyltransferase | Acetyl-CoA + Butyryl-CoA ⇌ CoA + 3-Oxohexanoyl-CoA | cytosol | 2.3.1.16, 2.3.1.9 | - | -
rxn03249_c0: (S)-Hydroxyhexanoyl-CoA:NAD+ oxidoreductase | NAD + (S)-Hydroxyhexanoyl-CoA ⇌ H+ + NADH + 3-Oxohexanoyl-CoA | cytosol | 1.1.1.35 | - | -
rxn01731_c0: Itaconate:CoA ligase (ADP-forming) | H+ + ATP + CoA + Itaconate ⇌ Phosphate + ADP + Itaconyl-CoA | cytosol | 6.2.1.5 | - | -
rxn02181_c0: 3-Hydroxypropionyl-CoA hydro-lyase | 3-Hydroxypropanoyl-CoA ⇌ H2O + Acrylyl-CoA | cytosol | 4.2.1.116 | - | -
rxn03239_c0: (S)-3-Hydroxyhexadecanoyl-CoA:NAD+ oxidoreductase | NAD + (S)-3-Hydroxyhexadecanoyl-CoA ⇌ H+ + NADH + 3-Oxopalmitoyl-CoA | cytosol | 1.1.1.35 | - | -
rxn03242_c0: (S)-3-Hydroxydodecanoyl-CoA:NAD+ oxidoreductase | NAD + (S)-3-Hydroxydodecanoyl-CoA ⇌ H+ + NADH + 3-Oxododecanoyl-CoA | cytosol | 1.1.1.35 | - | -
rxn03244_c0: (S)-Hydroxydecanoyl-CoA:NAD+ oxidoreductase | NAD + (S)-Hydroxydecanoyl-CoA ⇌ H+ + NADH + 3-Oxodecanoyl-CoA | cytosol | 1.1.1.35 | - | -
rxn03246_c0: (S)-Hydroxyoctanoyl-CoA:NAD+ oxidoreductase | NAD + (S)-Hydroxyoctanoyl-CoA ⇌ H+ + NADH + 3-Oxooctanoyl-CoA | cytosol | 1.1.1.35 | - | -
rxn03287_c0: 3alpha,7alpha,24-trihydroxy-5beta-cholestanoyl-CoA:NAD+ oxidoreductase | NAD + 3alpha,7alpha,24-Trihydroxy-5beta-cholestanoyl-CoA ⇌ H+ + NADH + 3alpha,7alpha-Dihydroxy-5beta-24-oxocholestanoyl-CoA | cytosol | 1.1.1.35 | - | -
rxn03289_c0: 3alpha,7alpha,12alpha,24-tetrahydroxy-5beta-cholestanoyl-CoA:NAD+ oxidoreductase | NAD + 3alpha,7alpha,12alpha,24-Tetrahydroxy-5beta-cholestanoyl-CoA ⇌ H+ + NADH + 3alpha,7alpha,12alpha-Trihydroxy-5beta-24-oxocholestanoyl-CoA | cytosol | 1.1.1.35 | - | -
rxn15495_c0: 3alpha,7alpha,12alpha,24-tetrahydroxy-5beta-cholestanoyl-CoA:NAD+ oxidoreductase | NAD + (24R,25R)-3alpha,7alpha,12alpha,24-Tetrahydroxy-5beta-cholestan-26- oyl-CoA ⇌ H+ + NADH + 3alpha,7alpha,12alpha-Trihydroxy-5beta-24-oxocholestanoyl-CoA | cytosol | 1.1.1.35 | - | -
rxn03860_c0: (3S)-3-Hydroxyacyl-CoA:NAD+ oxidoreductase | NAD + (Hydroxymethylphenyl)succinyl-CoA ⇌ H+ + NADH + Benzoylsuccinyl-CoA | cytosol | 1.1.1.35 | - | -
rxn04750_c0: (S)-3-hydroxyacyl-CoA:NAD+ oxidoreductase | H+ + NADH + 3-Oxoadipyl-CoA → NAD + (3S)-3-Hydroxyadipyl-CoA | cytosol | 1.1.1.35 | - | -
rxn06037_c0: (3S)-3-Hydroxyacyl-CoA:NAD+ oxidoreductase | NAD + (S)-3-Hydroxyacyl-CoA ⇌ H+ + NADH + 3-Oxoacyl-CoA | cytosol | 1.1.1.35 | - | -
rxn06777_c0: (S)-3-Hydroxytetradecanoyl-CoA:NAD+ oxidoreductase | H+ + NADH + 3-Oxotetradecanoyl-CoA → NAD + (S)-3-Hydroxytetradecanoyl-CoA | cytosol | 1.1.1.35 | - | -
rxn07680_c0: rxn07680 | NAD + 3-Hydroxy-OPC8-CoA ⇌ H+ + NADH + 3-Oxo-OPC8-CoA | cytosol | 1.1.1.35 | - | -
rxn07684_c0: rxn07684 | NAD + 3-Hydroxy-OPC6-CoA ⇌ H+ + NADH + 3-Oxo-OPC6-CoA | cytosol | 1.1.1.35 | - | -
rxn07688_c0: rxn07688 | NAD + 3-Hydroxy-OPC4-CoA ⇌ H+ + NADH + 3-Oxo-OPC4-CoA | cytosol | 1.1.1.35 | - | -
rxn07883_c0: 3-hydroxy-5-methylhex-4-enoyl-CoA:NAD+ oxidoreductase | NAD + 3-Hydroxy-5-methylhex-4-enoyl-CoA ⇌ H+ + NADH + 5-Methyl-3-oxo-4-hexenoyl-CoA | cytosol | 1.1.1.35 | - | -
rxn08700_c0: 3-hydroxyacyl-CoA dehydrogenase (3-oxooctadecanoyl-CoA) | NAD + (S)-3-Hydroxyoctadecanoyl-CoA → H+ + NADH + 3-Oxostearoyl-CoA | cytosol | 1.1.1.35 | - | -
rxn15510_c0: 3-Hydroxy-2-methylpropanoate:NAD+ oxidoreductase | NAD + (2R)-3-hydroxy-2-methylpropanoate ⇌ H+ + NADH + (2S)-2-methyl-3-oxopropanoate | cytosol | 1.1.1.35 | - | -

Genes: NZ_CP033898_1_551187_552155, NZ_CP033898_1_1201986_1203389, NZ_CP033898_1_1567044_1568423